EMBL GEMs Pelodictyon phaeoclathratiforme BU 1: Amino Acid Metabolism
Organism: Pelodictyon phaeoclathratiforme BU 1
10 reactions and 6 genes.
The model file names no subsystems; reactions are grouped by the subsystem or pathway that their identifiers have in BiGG, VMH, KEGG or MetaCyc, so a group may be only a fragment of its pathway.

reaction | equation | compartment | EC | gene rule | PMID
ALAD_L: L-alanine dehydrogenase | L-Alanine + H2O + Nicotinamide adenine dinucleotide -> H+ + Nicotinamide adenine dinucleotide - reduced + Ammonium + Pyruvate | cytosol | 1.4.1.1 | WP_012508830.1 | -
CITMS: Citramalate synthase | Acetyl-CoA + H2O + Pyruvate -> Coenzyme A + H+ + Citramalate | cytosol | - | WP_012508857.1 | -
CITCIa: Citramalate dehydratase | Citramalate <-> H2O + Citraconate | cytosol | - | - | -
CITCIb: 3-methylmalate hydratase | H2O + Citraconate <-> D-erythro-3-Methylmalate | cytosol | 4.2.1.35 | - | -
3MMD: 3-methylmalate dehydrogenase | Nicotinamide adenine dinucleotide + D-erythro-3-Methylmalate -> H+ + Nicotinamide adenine dinucleotide - reduced + 2-methyl-3-oxosuccinate | cytosol | 1.1.1 | WP_012508853.1 | -
MOSDC: 2-methyl-3-oxosuccinate decarboxylation | H+ + 2-methyl-3-oxosuccinate -> 2-Oxobutanoate + CO2 | cytosol | 4.1.1.3 | none (spontaneous) | -
ORNTAC: Ornithine transacetylase | N2-Acetyl-L-ornithine + L-Glutamate <-> N-Acetyl-L-glutamate + Ornithine | cytosol | 2.3.1.35 | WP_012508116.1 or WP_083765349.1 | -
PACCOAL2: Phenylacetate-CoA ligase (hydroxyphenylacetate) | ATP + Coenzyme A + 4-Hydroxyphenylacetate -> AMP + Diphosphate + 4 Hydroxyphenylacetyl CoA C29H42N7O18P3S | cytosol | 6.2.1.- | WP_012506927.1 | -
PACCOAL3: Phenylacetate-CoA ligase (indoleacetate) | ATP + Coenzyme A + Indole 3 acetate -> AMP + Diphosphate + S-2-(indol-3-yl)acetyl-CoA | cytosol | - | WP_012506927.1 | -
STPT1: Phosphoserine:homoserine phosphotransferase | L-Homoserine + O-Phospho-L-serine -> O-Phospho-L-homoserine + L-Serine | cytosol | - | - | -